Organism: gamma proteobacterium HTCC2207. Proteins placed by automatic annotation (unreviewed entries).

Sub-pathway: pyridoxine 5'-phosphate from D-erythrose 4-phosphate
Step 2 of 5: 4-phosphoerythronate dehydrogenase (EC 1.1.1.290). Genes: pdxB (GB2207_01237, Q1YTV2)
  4-phospho-D-erythronate + NAD(+) = (R)-3-hydroxy-2-oxo-4-phosphooxybutanoate + NADH + H(+) [RHEA:18829]
Step 4 of 5: 4-hydroxythreonine-4-phosphate dehydrogenase (EC 1.1.1.262). Genes: pdxA (GB2207_06288, Q1YQX3)
  4-(phosphooxy)-L-threonine + NAD(+) = 3-amino-2-oxopropyl phosphate + CO2 + NADH [RHEA:32275]
Step 5 of 5: pyridoxine 5'-phosphate synthase (EC 2.6.99.2). Genes: pdxJ (GB2207_04997, Q1YRT7)
  3-amino-2-oxopropyl phosphate + 1-deoxy-D-xylulose 5-phosphate = pyridoxine 5'-phosphate + phosphate + 2 H2O + H(+) [RHEA:15265]

Pathway: pyridoxine 5'-phosphate biosynthesis (cofactor biosynthesis) in gamma proteobacterium HTCC2207.
